Fatty acid biosynthesis in Lachnospira pectinoschiza

Class: Lipid metabolism. Proteins placed by automatic annotation (unreviewed entries).

Member: 3-oxoacyl-[acyl-carrier-protein] reductase (EC 1.1.1.100). Genes: SAMN05216544_1294 (A0A1G9WQL0)
  a (3R)-hydroxyacyl-[ACP] + NADP(+) = a 3-oxoacyl-[ACP] + NADPH + H(+) [RHEA:17397]
Member: beta-ketoacyl-[acyl-carrier-protein] synthase I (EC 2.3.1.41); beta-ketoacyl-[acyl-carrier-protein] synthase II (EC 2.3.1.179). Genes: SAMN05216544_1293 (A0A1G9WPI3)
  a fatty acyl-[ACP] + malonyl-[ACP] + H(+) = a 3-oxoacyl-[ACP] + holo-[ACP] + CO2 [RHEA:22836]
  (9Z)-hexadecenoyl-[ACP] + malonyl-[ACP] + H(+) = 3-oxo-(11Z)-octadecenoyl-[ACP] + holo-[ACP] + CO2 [RHEA:55040]
Other members. Genes: acpP (SAMN05216544_0995, A0A1G9VKB0), acpP (SAMN05216544_1302, A0A1G9WQE2), SAMN05216544_1301 (A0A1G9WR59)
